Organism: Homo sapiens

Components:
TIAL1 (Nucleolysin TIAR, UniProt Q01085)
DZIP3 (E3 ubiquitin-protein ligase DZIP3, UniProt Q86Y13)

hu.MAP: huMAP3_11400.1
Evidence: machine learning method evidence used in automatic assertion (ECO:0008004)

Complex: Predicted complex DZIP3-TIAL1
Complex Portal accession: CPX-11306